Phosphatidylethanolamine biosynthesis in Mycobacterium lepromatosis

Class: Phospholipid metabolism. Proteins placed by automatic annotation (unreviewed entries).

Sub-pathway: phosphatidylethanolamine from CDP-diacylglycerol
Step 2 of 2: phosphatidylserine decarboxylase (EC 4.1.1.65). Genes: psd (MLPM_0311, A0A0F4ESD6)
  a 1,2-diacyl-sn-glycero-3-phospho-L-serine + H(+) = a 1,2-diacyl-sn-glycero-3-phosphoethanolamine + CO2 [RHEA:20828]
